Glycine and Serine Metabolism in Diaphorobacter polyhydroxybutyrativorans SL 205
Subsystem of EMBL GEMs Diaphorobacter polyhydroxybutyrativorans SL 205, a genome-scale metabolic model of Diaphorobacter polyhydroxybutyrativorans SL 205. It holds 10 reactions and 13 genes.
The model file names no subsystems; reactions are grouped by the subsystem or pathway that their identifiers have in BiGG, VMH, KEGG or MetaCyc, so a group may be only a fragment of its pathway.

- NADP+ + D-Serine <-> 2-Aminomalonate semialdehyde + H+ + NADPH in the cytosol. D-serine dehydrogenase, encoded by BA022_RS15305 [WP_088888640_1].
- NADP+ + L-Serine <-> 2-Aminomalonate semialdehyde + H+ + NADPH in the cytosol. L-serine dehydrogenase (EC 1.1.1.276), encoded by BA022_RS15305 [WP_088888640_1].
- ATP + (R)-Glycerate -> D-Glycerate 2-phosphate + ADP + H+ in the cytosol. Glycerate kinase (EC 2.7.1.31), encoded by BA022_RS09820 [WP_088887392_1].
- 3-Phospho-D-glycerate + NAD+ -> 3-Phosphohydroxypyruvate + H+ + NADH in the cytosol. Phosphoglycerate dehydrogenase (EC 1.1.1.95), encoded by BA022_RS05615 [WP_015913270_1] or serA [WP_088887523_1].
- 3-Phosphohydroxypyruvate + L-Glutamate -> 2-Oxoglutarate + O-Phospho-L-serine in the cytosol. Phosphoserine transaminase (EC 2.6.1.52), encoded by serC [WP_088888545_1].
- H2O + O-Phospho-L-serine -> Phosphate + L-Serine in the cytosol. Phosphoserine phosphatase (L-serine) (EC 3.1.3.3), encoded by BA022_RS01645 [WP_011806133_1] or serB [WP_088886308_1].
- L-Serine + 5,6,7,8-Tetrahydrofolate <-> Glycine + H2O + 5,10-Methylenetetrahydrofolate in the cytosol. Glycine hydroxymethyltransferase, reversible (EC 2.1.2.1), encoded by glyA [WP_088886523_1].
- Acetyl-CoA + Glycine <-> L-2-Amino-3-oxobutanoate + CoA in the cytosol. Glycine C-acetyltransferase (EC 2.3.1.37), no gene assigned.
- L-Serine -> Ammonium + Pyruvate in the cytosol. L-serine deaminase (EC 4.3.1.19), encoded by BA022_RS14770 [WP_011803550_1] or ilvA [WP_088887587_1] or BA022_RS14705 [WP_088887953_1] or BA022_RS17135 [WP_088888258_1].
- D-Serine -> Ammonium + Pyruvate in the cytosol. D-serine deaminase (EC 4.3.1.18), encoded by BA022_RS06145 [WP_088886899_1].